Lysine biosynthesis - Lysinibacillus canaveralius 3P01SB
KEGG pathway lcan00300
Organism: Lysinibacillus canaveralius 3P01SB
Projected from a reference pathway through KEGG orthologs, so not all of it need apply to this organism.
Only part of this genome's gene assignments is listed here.
Class: Metabolism > Amino acid metabolism

[Reactions]
(2S,4S)-4-Hydroxy-2,3,4,5-tetrahydrodipicolinate => 2,3,4,5-Tetrahydrodipicolinate. 2,3,4,5-Tetrahydrodipicolinate + NAD+ + H2O <=> (2S,4S)-4-Hydroxy-2,3,4,5-tetrahydrodipicolinate + NADH + H+ (R04198, EC 1.17.1.8). Catalysed by 4-hydroxy-tetrahydrodipicolinate reductase: dapB (AA0Y26_06005).
(2S,4S)-4-Hydroxy-2,3,4,5-tetrahydrodipicolinate => 2,3,4,5-Tetrahydrodipicolinate. 2,3,4,5-Tetrahydrodipicolinate + NADP+ + H2O <=> (2S,4S)-4-Hydroxy-2,3,4,5-tetrahydrodipicolinate + NADPH + H+ (R04199, EC 1.17.1.8). Catalysed by 4-hydroxy-tetrahydrodipicolinate reductase: dapB.
